Serine biosynthesis in Profundibacter amoris BAR1

Genome GCF_003544895.1 (Alphaproteobacteria); 4 of 4 orthologous groups present.

- SerA, Phosphoglycerate dehydrogenase (COG0111; EC 1.1.1.95): BAR1_RS00160 (WP_118941141.1, 531 aa), BAR1_RS02575 (WP_118941565.1, 310 aa)
- SerC, Phosphoserine aminotransferase (COG1932; EC 2.6.1.52): BAR1_RS00165 (WP_118941142.1, 380 aa)
- SerB, Phosphoserine phosphatase (COG0560; EC 3.1.3.3): BAR1_RS00170 (WP_118941143.1, 290 aa)
- GlyA, Glycine/serine hydroxymethyltransferase (COG0112; EC 2.1.2.1): BAR1_RS12800 (WP_118943377.1, 430 aa), BAR1_RS14335 (WP_118943654.1, 440 aa)
